Organism: Jiulongibacter sediminis. Proteins placed by automatic annotation (unreviewed entries).

Member: anhydro-N-acetylmuramic acid kinase (EC 2.7.1.170). Genes: anmK (AFM12_07145, A0A0P7C1A2)
  1,6-anhydro-N-acetyl-beta-muramate + ATP + H2O = N-acetyl-D-muramate 6-phosphate + ADP + H(+) [RHEA:24952]

Pathway: peptidoglycan recycling (cell wall biogenesis) in Jiulongibacter sediminis.
